Pathway: Glycerolipid metabolism - Streptomyces angustmyceticus
KEGG pathway sanu00561
Organism: Streptomyces angustmyceticus (Prokaryotes > Bacteria > Actinomycetota > Streptomyces)
Derived from the reference map by orthology, which does not show that the pathway is active here.
Class: Metabolism > Lipid metabolism

[Reactions]
- 1-Acyl-sn-glycerol 3-phosphate => Phosphatidate. Phosphatidate + CoA <=> 1-Acyl-sn-glycerol 3-phosphate + Acyl-CoA (R02241, EC 2.3.1.51). Catalysed by 1-acyl-sn-glycerol-3-phosphate acyltransferase: K7396_26325, K7396_28055, K7396_29220, K7396_02120.
- sn-Glycerol 3-phosphate => Glycerol. sn-Glycerol 3-phosphate + H2O <=> Glycerol + Orthophosphate (R00841, EC 3.1.3.21). Catalysed by glycerol-1-phosphatase: K7396_27880.
- Glycerol => sn-Glycerol 3-phosphate. ATP + Glycerol <=> ADP + sn-Glycerol 3-phosphate (R00847, EC 2.7.1.30). Catalysed by glycerol kinase: glpK (K7396_28680), glpK (K7396_31080).
- Digalactosyl-diacylglycerol => 1,2-Diacyl-3-beta-D-galactosyl-sn-glycerol. Digalactosyl-diacylglycerol + H2O <=> 1,2-Diacyl-3-beta-D-galactosyl-sn-glycerol + D-Galactose (R04470, EC 3.2.1.22). Catalysed by alpha-galactosidase: K7396_08445, K7396_30075, K7396_30825.
- Glycerone => Glycerone phosphate. Phosphoenolpyruvate + Glycerone <=> Pyruvate + Glycerone phosphate (R01012, EC 2.7.1.121). Catalysed by phosphoenolpyruvate---glycerone phosphotransferase subunit DhaK: dhaK (K7396_30570); phosphoenolpyruvate---glycerone phosphotransferase subunit DhaL: dhaL (K7396_30565), dhaL (K7396_35150); phosphoenolpyruvate---glycerone phosphotransferase subunit DhaM: K7396_30560.
- D-Glyceraldehyde <=> D-Glycerate. D-Glyceraldehyde + NAD+ + H2O <=> D-Glycerate + NADH + H+ (R01752, EC 1.2.1.3). Catalysed by aldehyde dehydrogenase (NAD+): K7396_13620, K7396_15955, K7396_25335, K7396_28340.
- D-Glycerate => 2-Phospho-D-glycerate. D-Glycerate + ATP <=> 2-Phospho-D-glycerate + ADP (R08572, EC 2.7.1.165). Catalysed by glycerate 2-kinase: K7396_06945.
- Glycerol <=> D-Glyceraldehyde. Glycerol + NADP+ <=> D-Glyceraldehyde + NADPH + H+ (R01041, EC 1.1.1.2). Catalysed by alcohol dehydrogenase (NADP+): K7396_16810.
